MapMan bin: Enzyme classification > EC_4 lyases > EC_4.2 carbon-oxygen lyase
Species: Triticum turgidum
Database: MapMan bin assignment (PLAZA 5.0)
Identifier: 50.4.2
Parent bin: Enzyme classification > EC_4 lyases

Genes assigned to this bin (29):
TRITD6Bv1G022630, TRITD7Av1G000650, TRITD2Av1G264070, TRITD5Av1G006680, TRITD5Bv1G119370, TRITD3Av1G161980, TRITD1Av1G092620, TRITD6Av1G048600, TRITD4Av1G240740, TRITD5Bv1G005560, TRITD2Bv1G001930, TRITD2Av1G018890, TRITD2Av1G038350, TRITD2Bv1G008580, TRITD5Bv1G005570, TRITD5Av1G005750, TRITD5Av1G006670, TRITD6Bv1G013060, TRITD6Av1G194380, TRITD5Av1G139540, TRITD6Bv1G022710, TRITD5Bv1G004610, TRITD2Av1G001670, TRITD1Bv1G194000, TRITD6Bv1G186530,
TRITD3Av1G215820, CYN, TRITD3Bv1G140400, TRITD3Bv1G201030
